Organism: Lonicera japonica
Source: MapMan bin assignment (PLAZA 5.0)

Genes assigned to this bin (3):
- Lj7A109T44
- Lju41C28T20
- Lj4A163T75

MapMan bin: Cell wall organisation > hemicellulose > heteromannan > biosynthesis > galactoglucomannan galactosyltransferase (MUCI10)
Identifier: 21.2.3.1.3
Parent bin: Cell wall organisation > hemicellulose > heteromannan > biosynthesis
